# RNA processing > organelle machinery > post-transcriptional gene expression regulation > plastidial rRNA processing factor (SOT1)

Organism: Cucumis sativus L.
Source: MapMan bin assignment (PLAZA 5.0)

Genes assigned to this bin (1):
- CsaV3_3G001900

Identifier: 16.11.5.8
Parent bin: RNA processing > organelle machinery > post-transcriptional gene expression regulation
